A KEGG organism pathway
Organism: Streptococcus sanguinis (Prokaryotes > Bacteria > Bacilli > Streptococcus)
Genes are placed on KEGG's reference pathway by orthology. The organism may not use every step.

[Reaction sequence 1]
1. L-Serine => O-Acetyl-L-serine. L-Serine + Acetyl-CoA <=> O-Acetyl-L-serine + CoA (R00586, EC 2.3.1.30). Catalysed by serine O-acetyltransferase: cysE (SSA_2048).
2. O-Acetyl-L-serine + Hydrogen sulfide => L-Cysteine. O-Acetyl-L-serine + Hydrogen sulfide <=> L-Cysteine + Acetate (R00897, EC 2.5.1.47). Catalysed by cysteine synthase: cysK (SSA_1839).

[Further reactions]
3'-Phosphoadenylyl sulfate => Adenylyl sulfate. 3'-Phosphoadenylyl sulfate + H2O <=> Adenylyl sulfate + Orthophosphate (R00508, EC 3.1.3.7). Catalysed by bifunctional oligoribonuclease and PAP phosphatase NrnA: SSA_1271.
O-Succinyl-L-homoserine + Hydrogen sulfide => Succinate + L-Homocysteine. O-Succinyl-L-homoserine + Hydrogen sulfide <=> L-Homocysteine + Succinate (R01288, EC 2.5.1.48). Catalysed by cystathionine gamma-synthase: metB (SSA_1737).
L-Homoserine => O-Succinyl-L-homoserine. Succinyl-CoA + L-Homoserine <=> CoA + O-Succinyl-L-homoserine (R01777, EC 2.3.1.46). Catalysed by homoserine O-succinyltransferase/O-acetyltransferase: metA (SSA_1420).

Name of this pathway: Sulfur metabolism - Streptococcus sanguinis
KEGG pathway ssa00920
Class: Metabolism > Energy metabolism

[Modules complete in this genome]
Cysteine biosynthesis, serine => cysteine (M00021)
